Coenzyme A biosynthesis in Corynebacterium canis

Class: Cofactor biosynthesis. Proteins placed by automatic annotation (unreviewed entries).

Sub-pathway: CoA from (R)-pantothenate
Step 1 of 5: pantothenate kinase (EC 2.7.1.33). Genes: coaA (FRX94_09855, A0A5C5UAV5)
  (R)-pantothenate + ATP = (R)-4'-phosphopantothenate + ADP + H(+) [RHEA:16373]
Step 3 of 5: phosphopantothenoylcysteine decarboxylase (EC 4.1.1.36); phosphopantothenate--cysteine ligase (CTP) (EC 6.3.2.5). Genes: coaBC (FRX94_09070, A0A5C5UDD4)
  N-[(R)-4-phosphopantothenoyl]-L-cysteine + H(+) = (R)-4'-phosphopantetheine + CO2 [RHEA:16793]
  (R)-4'-phosphopantothenate + L-cysteine + CTP = N-[(R)-4-phosphopantothenoyl]-L-cysteine + CMP + diphosphate + H(+) [RHEA:19397]
Step 4 of 5: pantetheine-phosphate adenylyltransferase (EC 2.7.7.3). Genes: coaD (FRX94_11960, A0A5C5TVP1)
  (R)-4'-phosphopantetheine + ATP + H(+) = 3'-dephospho-CoA + diphosphate [RHEA:19801]
Step 5 of 5: dephospho-CoA kinase (EC 2.7.1.24). Genes: coaE (FRX94_11825, A0A5C5TZ66)
  3'-dephospho-CoA + ATP = ADP + CoA + H(+) [RHEA:18245]
